Organism: Mus musculus (translated from human by orthology)

Regulation collected from pathway and interaction resources:
Signalling regulators without a cited paper, each activates [this gene product]: Ulk1 [KEGG]
Foxp3 (Forkhead box protein P3) regulates transcription of [this gene product] [HTRIdb; PMID 20554955]
Binding partners, no direction known: Atg2b [SPIKE; PMID 20562859]; Dnajb1 [SPIKE; PMID 20562859]; Ephb2 [SPIKE; PMID 20562859]; Gabarapl1 [SPIKE; PMID 20562859]; Hgh1 [SPIKE; PMID 20562859]; Maged2 [SPIKE; PMID 20562859]; Smc1a [SPIKE; PMID 20562859]; Wipi1 [SPIKE; PMID 20562859]

Target: Atg2a
Identifier: Q6P4T0
Protein name: Autophagy-related protein 2 homolog A